Organism: Vandammella animalimorsus. Proteins placed by automatic annotation (unreviewed entries).

Sub-pathway: malonyl-CoA from acetyl-CoA
Step 1 of 1: biotin carboxylase (EC 6.3.4.14). Genes: accC (CK625_03065, A0A2A2ALG8), accC (CK625_09665, A0A2A2AUQ8)
  N(6)-biotinyl-L-lysyl-[protein] + hydrogencarbonate + ATP = N(6)-carboxybiotinyl-L-lysyl-[protein] + ADP + phosphate + H(+) [RHEA:13501]
Step 1 of 1: acetyl-CoA carboxytransferase (EC 2.1.3.15). Genes: accD (CK625_02160, A0A2A2AKL6), accA (CK625_09545, A0A2A2AUP0)
  N(6)-carboxybiotinyl-L-lysyl-[protein] + acetyl-CoA = N(6)-biotinyl-L-lysyl-[protein] + malonyl-CoA [RHEA:54728]

Pathway: malonyl-CoA biosynthesis (lipid metabolism) in Vandammella animalimorsus.
